Organism: Yoonia rosea. Proteins placed by automatic annotation (unreviewed entries).

Sub-pathway: S-adenosyl-L-methionine from L-methionine
Step 1 of 1: methionine adenosyltransferase (EC 2.5.1.6). Genes: metK (SAMN05421665_1732, A0A1R3X038)
  L-methionine + ATP + H2O = S-adenosyl-L-methionine + phosphate + diphosphate [RHEA:21080]

Pathway: S-adenosyl-L-methionine biosynthesis (amino-acid biosynthesis) in Yoonia rosea.
